Acetyl-CoA biosynthesis in Pseudomonas vancouverensis

Class: Metabolic intermediate biosynthesis. Proteins placed by automatic annotation (unreviewed entries).

Sub-pathway: acetyl-CoA from acetate
Step 2 of 2: phosphate acetyltransferase (EC 2.3.1.8). Genes: EIY72_21500 (A0A1H2P8V7)
  acetyl-CoA + phosphate = acetyl phosphate + CoA [RHEA:19521]
